Pyrimidine metabolism - Bombus terrestris (buff-tailed bumblebee)
KEGG pathway bter00240
Organism: Bombus terrestris (buff-tailed bumblebee) (Eukaryotes > Animals > Insects > Hymenoptera)
Projected from a reference pathway through KEGG orthologs, so not all of it need apply to this organism.
Class: Metabolism > Nucleotide metabolism

[Pyrimidine degradation, uracil => beta-alanine, thymine => 3-aminoisobutanoate (module M00046, complete in this genome)]
Step 1: Uracil <=> 5,6-Dihydrouracil. 5,6-Dihydrouracil + NADP+ <=> Uracil + NADPH + H+ (R00978, EC 1.3.1.2). Catalysed by dihydropyrimidine dehydrogenase (NADP+): su(r) (100643616).
Step 2: 5,6-Dihydrouracil <=> 3-Ureidopropionate. 5,6-Dihydrouracil + H2O <=> 3-Ureidopropionate (R02269, EC 3.5.2.2). Catalysed by dihydropyrimidinase: CRMP (100648273).
Step 3: 3-Ureidopropionate => beta-Alanine. 3-Ureidopropionate + H2O <=> beta-Alanine + CO2 + Ammonia (R00905, EC 3.5.1.6). Catalysed by beta-ureidopropionase: pyd3 (100647051).
Step 4: New starting compound: Thymine <=> (R)-5,6-Dihydrothymine. (R)-5,6-Dihydrothymine + NADP+ <=> Thymine + NADPH + H+ (R01415, EC 1.3.1.2). Catalysed by dihydropyrimidine dehydrogenase (NADP+): su(r).
Step 5: (R)-5,6-Dihydrothymine <=> (R)-3-Ureidoisobutyrate. (R)-5,6-Dihydrothymine + H2O <=> (R)-3-Ureidoisobutyrate (R03055, EC 3.5.2.2). Catalysed by dihydropyrimidinase: CRMP.
Step 6: (R)-3-Ureidoisobutyrate => (R)-3-Amino-2-methylpropanoate. (R)-3-Ureidoisobutyrate + H2O <=> (R)-3-Amino-2-methylpropanoate + CO2 + Ammonia (R04666, EC 3.5.1.6). Catalysed by beta-ureidopropionase: pyd3.

[Pyrimidine ribonucleotide biosynthesis, UMP => UDP/UTP,CDP/CTP (module M00052, complete in this genome)]
Step 1: UMP <=> UDP. ATP + UMP <=> ADP + UDP (R00158, EC 2.7.4.14). Catalysed by UMP-CMP kinase: Dak1 (100643649).
Step 2: UDP <=> UTP. ATP + UDP <=> ADP + UTP (R00156, EC 2.7.4.6). Catalysed by nucleoside-diphosphate kinase: nmdyn-D7 (100648716), 100651352, awd (100650525).
Step 3: UTP => CTP. ATP + UTP + Ammonia <=> ADP + Orthophosphate + CTP (R00571, EC 6.3.4.2). Catalysed by CTP synthase: Ctps (100642406). Alternatively: ATP + UTP + L-Glutamine + H2O <=> ADP + Orthophosphate + CTP + L-Glutamate (R00573, EC 6.3.4.2). Catalysed by CTP synthase: Ctps.
Step 4: CTP <=> CDP. ATP + CDP <=> ADP + CTP (R00570, EC 2.7.4.6). Catalysed by nucleoside-diphosphate kinase: nmdyn-D7, 100651352, awd.

[Deoxyribonucleotide biosynthesis, ADP/GDP/CDP/UDP => dATP/dGTP/dCTP/dUTP (module M00053, complete in this genome)]
Step 1: ADP => dADP. dADP + Thioredoxin disulfide + H2O <=> Thioredoxin + ADP (R02017, EC 1.17.4.1). Catalysed by ribonucleoside-diphosphate reductase subunit M1: RnrL (100648861); ribonucleoside-diphosphate reductase subunit M2: RnrS (100646244).
Step 2: dADP => dATP. ATP + dADP <=> ADP + dATP (R01137, EC 2.7.4.6). Catalysed by nucleoside-diphosphate kinase: nmdyn-D7, 100651352, awd.
Step 3: New starting compound: GDP => dGDP. dGDP + Thioredoxin disulfide + H2O <=> GDP + Thioredoxin (R02019, EC 1.17.4.1). Catalysed by ribonucleoside-diphosphate reductase subunit M1: RnrL; ribonucleoside-diphosphate reductase subunit M2: RnrS.
Step 4: dGDP => dGTP. ATP + dGDP <=> ADP + dGTP (R01857, EC 2.7.4.6). Catalysed by nucleoside-diphosphate kinase: nmdyn-D7, 100651352, awd.
Step 5: New starting compound: CDP => dCDP. dCDP + Thioredoxin disulfide + H2O <=> Thioredoxin + CDP (R02024, EC 1.17.4.1). Catalysed by ribonucleoside-diphosphate reductase subunit M1: RnrL; ribonucleoside-diphosphate reductase subunit M2: RnrS.
Step 6: dCDP <=> dCTP. ATP + dCDP <=> ADP + dCTP (R02326, EC 2.7.4.6). Catalysed by nucleoside-diphosphate kinase: nmdyn-D7, 100651352, awd.
Step 7: New starting compound: UDP => dUDP. dUDP + Thioredoxin disulfide + H2O <=> Thioredoxin + UDP (R02018, EC 1.17.4.1). Catalysed by ribonucleoside-diphosphate reductase subunit M1: RnrL; ribonucleoside-diphosphate reductase subunit M2: RnrS.
Step 8: dUDP <=> dUTP. ATP + dUDP <=> ADP + dUTP (R02331, EC 2.7.4.6). Catalysed by nucleoside-diphosphate kinase: nmdyn-D7, 100651352, awd.

[De novo pyrimidine biosynthesis, glutamine (+ PRPP) => UMP (module M00051, partly present)]
Step 1: L-Glutamine => Carbamoyl phosphate. 2 ATP + L-Glutamine + HCO3- + H2O <=> 2 ADP + Orthophosphate + L-Glutamate + Carbamoyl phosphate (R00575, EC 6.3.5.5). Catalysed by carbamoyl-phosphate synthase / aspartate carbamoyltransferase / dihydroorotase: rudimentary (100643742).
Step 2: Carbamoyl phosphate => N-Carbamoyl-L-aspartate. Carbamoyl phosphate + L-Aspartate <=> Orthophosphate + N-Carbamoyl-L-aspartate (R01397, EC 2.1.3.2). Catalysed by carbamoyl-phosphate synthase / aspartate carbamoyltransferase / dihydroorotase: rudimentary.
Step 3: N-Carbamoyl-L-aspartate <=> (S)-Dihydroorotate. (S)-Dihydroorotate + H2O <=> N-Carbamoyl-L-aspartate (R01993, EC 3.5.2.3). Catalysed by carbamoyl-phosphate synthase / aspartate carbamoyltransferase / dihydroorotase: rudimentary.
Step 4: (S)-Dihydroorotate <=> Orotate. (S)-Dihydroorotate + Quinone <=> Orotate + Hydroquinone (R01868, EC 1.3.5.2). Catalysed by dihydroorotate dehydrogenase: Dhod (100646879).
Step 5: Orotate + 5-Phospho-alpha-D-ribose 1-diphosphate <=> Orotidine 5'-phosphate. Orotidine 5'-phosphate + Diphosphate <=> Orotate + 5-Phospho-alpha-D-ribose 1-diphosphate (R01870, EC 2.4.2.10). Catalysed by uridine monophosphate synthetase: 100651419.
Step 6: Orotidine 5'-phosphate => UMP. Orotidine 5'-phosphate <=> UMP + CO2 (R00965, EC 4.1.1.23). Catalysed by uridine monophosphate synthetase: 100651419.

[Pyrimidine deoxyribonucleotide biosynthesis, UDP => dTTP (module M00938, partly present)]
Step 1: UDP => dUDP. Reaction R02018 (RnrL, RnrS), as in step 7 of module M00053.
Step 2: dUDP <=> dUTP. Reaction R02331 (nmdyn-D7, 100651352, awd), as in step 8 of module M00053.
Step 3: dUTP => dUMP. Reaction R02100. No gene is listed for this step.
Step 4: dUMP => dTMP. dUMP + 5,10-Methylenetetrahydrofolate <=> Dihydrofolate + dTMP (R02101, EC 2.1.1.45). Catalysed by thymidylate synthase: Ts (100649906).
Step 5: dTMP => dTDP. ATP + dTMP <=> ADP + dTDP (R02094, EC 2.7.4.9). Catalysed by dTMP kinase: 100649992.
Step 6: dTDP <=> dTTP. ATP + dTDP <=> ADP + dTTP (R02093, EC 2.7.4.6). Catalysed by nucleoside-diphosphate kinase: nmdyn-D7, 100651352, awd.

[Further reactions]
- UMP => Uridine. UMP + H2O <=> Uridine + Orthophosphate (R00963, EC 3.1.3.5). Catalysed by 5'-nucleotidase: Nt5b (100642349); 5'-nucleotidase: 100645386.
- Uridine => UMP. ATP + Uridine <=> ADP + UMP (R00964, EC 2.7.1.48). Catalysed by uridine kinase: l(2)k01209 (100642853), Uck (100643437).
- Uracil <=> Pseudouridine 5'-phosphate. Uracil + D-Ribose 5-phosphate <=> Pseudouridine 5'-phosphate + H2O (R01055, EC 4.2.1.70). Catalysed by pseudouridylate synthase / pseudouridine kinase: 100642217.
- Uridine => UMP. UTP + Uridine <=> UDP + UMP (R00967). Catalysed by uridine kinase: l(2)k01209, Uck.
- Uridine => UMP. GTP + Uridine <=> GDP + UMP (R00968, EC 2.7.1.48). Catalysed by uridine kinase: l(2)k01209, Uck.
- Uridine => UMP. ITP + Uridine <=> IDP + UMP (R00970). Catalysed by uridine kinase: l(2)k01209, Uck.
- Uridine <=> Uracil. Uridine + Orthophosphate <=> Uracil + alpha-D-Ribose 1-phosphate (R01876, EC 2.4.2.3). Catalysed by uridine phosphorylase: 100646810.
- Uridine => UMP. dGTP + Uridine <=> dGDP + UMP (R01880). Catalysed by uridine kinase: l(2)k01209, Uck.
- Uridine => UMP. dTTP + Uridine <=> dTDP + UMP (R02097). Catalysed by uridine kinase: l(2)k01209, Uck.
- Uridine => UMP. dCTP + Uridine <=> dCDP + UMP (R02327). Catalysed by uridine kinase: l(2)k01209, Uck.
- Uridine => UMP. dUTP + Uridine <=> dUDP + UMP (R02332). Catalysed by uridine kinase: l(2)k01209, Uck.
- UDP => UMP. UDP + H2O <=> UMP + Orthophosphate (R00155, EC 3.6.1.6). Catalysed by ectonucleoside triphosphate diphosphohydrolase 5/6: NTPase (100647321); soluble calcium-activated nucleotidase 1: 100645603.
- dUMP => dUDP. ATP + dUMP <=> ADP + dUDP (R02098, EC 2.7.4.9). Catalysed by dTMP kinase: 100649992.
- dUMP => Deoxyuridine. dUMP + H2O <=> Deoxyuridine + Orthophosphate (R02102, EC 3.1.3.5, 3.1.3.89). Catalysed by 5'-nucleotidase: Nt5b; 5'-deoxynucleotidase: 100643454; 5'-nucleotidase: 100645386.
- Deoxyuridine => dUMP. ATP + Deoxyuridine <=> ADP + dUMP (R02099, EC 2.7.1.145). Catalysed by deoxynucleoside kinase: dnk (100648317).
- Deoxyuridine <=> Uracil. Deoxyuridine + Orthophosphate <=> Uracil + 2-Deoxy-D-ribose 1-phosphate (R02484, EC 2.4.2.3). Catalysed by uridine phosphorylase: 100646810.
- dTMP => Thymidine. dTMP + H2O <=> Thymidine + Orthophosphate (R01569, EC 3.1.3.5, 3.1.3.89). Catalysed by 5'-nucleotidase: Nt5b; 5'-deoxynucleotidase: 100643454; 5'-nucleotidase: 100645386.
- Thymidine => dTMP. ATP + Thymidine <=> ADP + dTMP (R01567, EC 2.7.1.145). Catalysed by deoxynucleoside kinase: dnk.
- Cytidine => CMP. ATP + Cytidine <=> ADP + CMP (R00513, EC 2.7.1.48). Catalysed by uridine kinase: l(2)k01209, Uck.
- CMP => Cytidine. CMP + H2O <=> Cytidine + Orthophosphate (R00511, EC 3.1.3.5, 3.1.3.91). Catalysed by 5'-nucleotidase: Nt5b; 5'-nucleotidase: 100645386; 7-methylguanosine nucleotidase: cN-IIIB (100651125).
- Cytidine => CMP. UTP + Cytidine <=> UDP + CMP (R00516). Catalysed by uridine kinase: l(2)k01209, Uck.
- CMP <=> CDP. ATP + CMP <=> ADP + CDP (R00512, EC 2.7.4.14). Catalysed by UMP-CMP kinase: Dak1.
- dCMP => dUMP. dCMP + H2O <=> dUMP + Ammonia (R01663, EC 3.5.4.12). Catalysed by dCMP deaminase: 100646296.
- dCMP => Deoxycytidine. dCMP + H2O <=> Deoxycytidine + Orthophosphate (R01664, EC 3.1.3.5, 3.1.3.89). Catalysed by 5'-nucleotidase: Nt5b; 5'-deoxynucleotidase: 100643454; 5'-nucleotidase: 100645386.
- Deoxycytidine => dCMP. ATP + Deoxycytidine <=> ADP + dCMP (R01666, EC 2.7.1.145). Catalysed by deoxynucleoside kinase: dnk.
- dCMP <=> dCDP. ATP + dCMP <=> ADP + dCDP (R01665, EC 2.7.4.14). Catalysed by UMP-CMP kinase: Dak1.
- 2'-Deoxy-5-hydroxymethylcytidine-5'-diphosphate => 2'-Deoxy-5-hydroxymethylcytidine-5'-triphosphate. 2'-Deoxy-5-hydroxymethylcytidine-5'-diphosphate + ATP <=> 2'-Deoxy-5-hydroxymethylcytidine-5'-triphosphate + ADP (R00139, EC 2.7.4.6). Catalysed by nucleoside-diphosphate kinase: nmdyn-D7, 100651352, awd.
- Deoxycytidine => Deoxyuridine. Deoxycytidine + H2O <=> Deoxyuridine + Ammonia (R02485, EC 3.5.4.5). Catalysed by cytidine deaminase: 100650004.
- Cytidine => CMP. GTP + Cytidine <=> GDP + CMP (R00517, EC 2.7.1.48). Catalysed by uridine kinase: l(2)k01209, Uck.
- Cytidine => CMP. dATP + Cytidine <=> dADP + CMP (R01548). Catalysed by uridine kinase: l(2)k01209, Uck.
- Cytidine => Uridine. Cytidine + H2O <=> Uridine + Ammonia (R01878, EC 3.5.4.5). Catalysed by cytidine deaminase: 100650004.
- Cytidine => CMP. dGTP + Cytidine <=> dGDP + CMP (R02091). Catalysed by uridine kinase: l(2)k01209, Uck.
- Cytidine => CMP. dCTP + Cytidine <=> dCDP + CMP (R02371). Catalysed by uridine kinase: l(2)k01209, Uck.
- Cytidine => CMP. dUTP + Cytidine <=> dUDP + CMP (R02372). Catalysed by uridine kinase: l(2)k01209, Uck.
- P1,P4-Bis(5'-uridyl) tetraphosphate => UTP. P1,P4-Bis(5'-uridyl) tetraphosphate + H2O <=> UTP + UMP (R00969, EC 3.6.1.17). Catalysed by bis(5'-nucleosidyl)-tetraphosphatase: Apf (100645111).
- Pseudouridine => Pseudouridine 5'-phosphate. ATP + Pseudouridine <=> ADP + Pseudouridine 5'-phosphate (R03315, EC 2.7.1.83). Catalysed by pseudouridylate synthase / pseudouridine kinase: 100642217.

[Modules complete in this genome]
- Pyrimidine degradation, uracil => beta-alanine, thymine => 3-aminoisobutanoate (M00046)
- Pyrimidine ribonucleotide biosynthesis, UMP => UDP/UTP,CDP/CTP (M00052)
- Deoxyribonucleotide biosynthesis, ADP/GDP/CDP/UDP => dATP/dGTP/dCTP/dUTP (M00053)
